RNA processing > pre-mRNA splicing > spliceosome-associated non-snRNP MOS4-associated complex (MAC) > core components
Oryza sativa Kitaake, MapMan bin assignment (PLAZA 5.0)

Identifier: 16.2.5.1
Parent bin: RNA processing > pre-mRNA splicing > spliceosome-associated non-snRNP MOS4-associated complex (MAC)
Child terms with annotated genes: RNA processing > pre-mRNA splicing > spliceosome-associated non-snRNP MOS4-associated complex (MAC) > core components > component MOS4 (1); RNA processing > pre-mRNA splicing > spliceosome-associated non-snRNP MOS4-associated complex (MAC) > core components > component CDC5/MAC1 (1); RNA processing > pre-mRNA splicing > spliceosome-associated non-snRNP MOS4-associated complex (MAC) > core components > component PRL1/MAC2 (1); RNA processing > pre-mRNA splicing > spliceosome-associated non-snRNP MOS4-associated complex (MAC) > core components > component MAC3 (1)

RNA processing > pre-mRNA splicing > spliceosome-associated non-snRNP MOS4-associated complex (MAC) > core components > component MOS4 (1):
- OsKitaake01g117700

RNA processing > pre-mRNA splicing > spliceosome-associated non-snRNP MOS4-associated complex (MAC) > core components > component CDC5/MAC1 (1):
OsKitaake04g085600

RNA processing > pre-mRNA splicing > spliceosome-associated non-snRNP MOS4-associated complex (MAC) > core components > component PRL1/MAC2 (1):
- OsKitaake03g171600

RNA processing > pre-mRNA splicing > spliceosome-associated non-snRNP MOS4-associated complex (MAC) > core components > component MAC3 (1):
- OsKitaake10g126200
